# Ascorbate and aldarate metabolism - Thermobacillus composti
KEGG pathway tco00053
Organism: Thermobacillus composti (Prokaryotes > Bacteria > Bacilli > Thermobacillus)
Projected from a reference pathway through KEGG orthologs, so not all of it need apply to this organism.
Class: Metabolism > Carbohydrate metabolism

Reactions
  beta-D-Glucuronoside => D-Glucuronate. H2O + beta-D-Glucuronoside <=> D-Glucuronate + Alcohol (R01478, EC 3.2.1.31). Catalysed by beta-glucuronidase: Theco_2958.
  L-Ribulose 5-phosphate <=> D-Xylulose 5-phosphate (R05850, EC 5.1.3.4). Catalysed by L-ribulose-5-phosphate 4-epimerase: Theco_0988.
  2-Dehydro-3-deoxy-D-xylonate <=> 2,5-Dioxopentanoate. 2-Dehydro-3-deoxy-D-xylonate <=> 2,5-Dioxopentanoate + H2O (R09186, EC 4.2.1.141). Catalysed by 2-dehydro-3-deoxy-D-arabinonate dehydratase: Theco_0429.
